Type III secretion system in Crinalium epipsammum PCC 9333

Genome GCF_000317495.1 (Cyanobacteriota); 2 of 37 orthologous groups present.

- MltE, Lytic murein transglycosylase or regulatory protein (may contain LysM/invasin domain), includes type III secretion system proteins IagB/IpgF/YsaH (COG0741): CRI9333_RS20125 (WP_051035413.1, 409 aa)
- YopM, Type III secretion system effector YopM, contains leucine-rich repeats (COG4886): CRI9333_RS01505 (WP_232229372.1, 325 aa), CRI9333_RS03080 (WP_015201715.1, 260 aa), CRI9333_RS03205 (WP_015201734.1, 382 aa), CRI9333_RS03225 (WP_232229377.1, 325 aa), CRI9333_RS13705 (WP_015203756.1, 1011 aa), CRI9333_RS24590 (WP_015201421.1, 409 aa), CRI9333_RS24640 (WP_015201550.1, 504 aa), CRI9333_RS27195 (WP_083890045.1, 284 aa)
Not found in this genome: FlgN (COG3418), LcrH (COG6021), LcrQ (COG6030), SctA (COG6009), SctB (COG6010), SctD (COG6011), SctE (COG5613), SctF (COG6012), SctG (COG3126), SctI (COG6013), SctJ (COG4669), SctK (COG6014), SctL (COG1317), SctN (COG1157), SctO (COG6015), SctP (COG6016), SctQ (COG1886), SctR (COG4790), SctS (COG4794), SctT (COG4791), SctU (COG4792), SctV (COG4789), SctW (COG6017), SycN (COG6023), TyeA (COG6024), YlqH (COG2257), YopE (COG6025), YopH (COG5599), YopP (COG6026), YopR (COG6028), YopT (COG6029), YscB (COG6020), YscE (COG6019), YscG (COG6018), YscX (COG6022)
